Organism: Haloferax gibbonsii ATCC 33959. Proteins placed by automatic annotation (unreviewed entries).

Sub-pathway: L-lysine from L-alpha-aminoadipate (Thermus route)
Step 2 of 5: [amino-group carrier protein]-L-2-aminoadipate 6-kinase (EC 2.7.2.17); [amino-group carrier protein]-L-glutamate 6-kinase (EC 2.7.2.19). Genes: lysZ (C454_07277, M0HHT9)
  [amino-group carrier protein]-C-terminal-N-(1,4-dicarboxybutan-1-yl)-L-glutamine + ATP = [amino-group carrier protein]-C-terminal-N-(1-carboxy-5-phosphooxy-5-oxopentan-1-yl)-L-glutamine + ADP [RHEA:41944]
  [amino-group carrier protein]-C-terminal-gamma-(L-glutamyl)-L-glutamate + ATP = [amino-group carrier protein]-C-terminal-gamma-(5-phospho-L-glutamyl)-L-glutamate + ADP [RHEA:52632]
Step 3 of 5: [amino-group carrier protein]-6-phospho-L-2-aminoadipate reductase (EC 1.2.1.103); [amino-group carrier protein]-5-phospho-L-glutamate reductase (EC 1.2.1.106). Genes: argC (C454_07272, M0HLY1)
  [amino-group carrier protein]-C-terminal-N-(1-carboxy-5-oxopentan-1-yl)-L-glutamine + phosphate + NADP(+) = [amino-group carrier protein]-C-terminal-N-(1-carboxy-5-phosphooxy-5-oxopentan-1-yl)-L-glutamine + NADPH + H(+) [RHEA:41948]
  [amino-group carrier protein]-C-terminal-gamma-(L-glutamyl-5-semialdehyde)-L-glutamate + phosphate + NADP(+) = [amino-group carrier protein]-C-terminal-gamma-(5-phospho-L-glutamyl)-L-glutamate + NADPH + H(+) [RHEA:52668]
Step 4 of 5: [amino group carrier protein]-gamma-(L-lysyl)-L-glutamate aminotransferase (EC 2.6.1.118); [amino-group carrier protein]-gamma-(L-ornithyl)-L-glutamate aminotransferase (EC 2.6.1.124). Genes: lysJ (C454_07282, M0HHY9)
  [amino-group carrier protein]-C-terminal-gamma-(L-lysyl)-L-glutamate + 2-oxoglutarate = [amino-group carrier protein]-C-terminal-N-(1-carboxy-5-oxopentan-1-yl)-L-glutamine + L-glutamate [RHEA:41952]
  [amino-group carrier protein]-C-terminal-gamma-(L-ornithyl)-L-glutamate + 2-oxoglutarate = [amino-group carrier protein]-C-terminal-gamma-(L-glutamyl-5-semialdehyde)-L-glutamate + L-glutamate [RHEA:52672]
Step 5 of 5: [amino group carrier protein]-lysine hydrolase (EC 3.5.1.130); [amino group carrier protein]-ornithine hydrolase (EC 3.5.1.132). Genes: lysK (C454_07287, M0HK59)
  [amino-group carrier protein]-C-terminal-gamma-(L-lysyl)-L-glutamate + H2O = [amino-group carrier protein]-C-terminal-L-glutamate + L-lysine [RHEA:48684]
  [amino-group carrier protein]-C-terminal-gamma-(L-ornithyl)-L-glutamate + H2O = [amino-group carrier protein]-C-terminal-L-glutamate + L-ornithine [RHEA:52676]

Pathway: L-lysine biosynthesis via AAA pathway (amino-acid biosynthesis) in Haloferax gibbonsii ATCC 33959.
